Enterobacter hormaechei IR5283
==============================

Carbohydrate-active enzymes of this genome, by CAZy family (locus or protein name [GenBank protein]).
Taxonomy ID: 158836
Lineage: cellular organisms; Bacteria; Pseudomonadati; Pseudomonadota; Gammaproteobacteria; Enterobacterales; Enterobacteriaceae; Enterobacter; Enterobacter cloacae complex
Glycoside Hydrolases (GH) in 67 proteins; GlycosylTransferases (GT) in 41 proteins; Polysaccharide Lyases (PL) in 1 proteins; Carbohydrate Esterases (CE) in 6 proteins; Auxiliary Activitys (AA) in 1 proteins; Carbohydrate-Binding Modules (CBM) in 14 proteins

GH1
  ISU86_17170 [QSS34223.1]
  ISU86_16635 [QSS34126.1]
  ISU86_17465 (BglA) [QSS34279.1]
  ISU86_15460 [QSS33910.1]
  ISU86_06740 [QSS36266.1]
GH2
  ISU86_16235 [QSS34054.1]
  ISU86_05015 [QSS35957.1]
GH3
  ISU86_14265 (BglX) [QSS33690.1]
  ISU86_08120 (NagZ) [QSS36530.1]
  ISU86_09130 [QSS36707.1]
GH4
  ISU86_00100 [QSS35064.1]
  ISU86_15660 [QSS33950.1]
  ISU86_08930 [QSS36670.1]
GH5
  ISU86_02755 [QSS35539.1]
GH8
  ISU86_20465 (BcsZ) [QSS37218.1]
GH13
  ISU86_13475 (AmyA) [QSS33553.1]
  ISU86_02475 (TreC) [QSS35493.1]
  ISU86_17315 [QSS34252.1]
  ISU86_11880 [QSS33257.1]
  ISU86_20625 [QSS34859.1]
  ISU86_10765 (TreY) [QSS37003.1]
GH18
  ISU86_08770 [QSS36639.1]
GH18+CBM5+CBM5
  ISU86_07100 [QSS36337.1]
GH19
  ISU86_11475 [QSS33183.1]
  ISU86_08530 [QSS36595.1]
GH19+CBM73
  ISU86_07110 [QSS36339.1]
GH20
  ISU86_02505 [QSS35498.1]
GH23
  ISU86_03255 (SltY) [QSS35630.1]
  ISU86_15795 (MltF) [QSS33975.1]
  ISU86_12715 (EmtA) [QSS33411.1]
  ISU86_07105 (IagB) [QSS36338.1]
  ISU86_17795 (MltC) [QSS37197.1]
GH23+CBM50+CBM50
  ISU86_04240 (MltD) [QSS35814.1]
GH24
  ISU86_20400 (fragment) [QSS34823.1]
GH28
  ISU86_10715 [QSS36993.1]
GH31
  ISU86_21280 [QSS34982.1]
  ISU86_00550 (YicI) [QSS35147.1]
  ISU86_08365 [QSS36565.1]
  ISU86_06765 [QSS36271.1]
GH32
  ISU86_10840 [QSS37017.1]
GH36
  ISU86_18610 [QSS34490.1]
  ISU86_21175 [QSS34961.1]
GH37
  ISU86_12700 [QSS33408.1]
  ISU86_20385 [QSS34820.1]
GH38
  ISU86_06280 (MngB) [QSS36184.1]
GH43
  ISU86_03740 [QSS35723.1]
GH43+CBM91
  ISU86_02585 [QSS35512.1]
GH65
  ISU86_11845 [QSS33250.1]
GH73
  ISU86_20620 [QSS34858.1]
  ISU86_07985 (FlgJ) [QSS36505.1]
GH77
  ISU86_19975 (MalQ) [QSS34741.1]
GH88
  ISU86_18050 [QSS34386.1]
GH103
  ISU86_16555 (MltB) [QSS34110.1]
GH105
  ISU86_13140 [QSS37153.1]
GH127
  ISU86_20695 [QSS34873.1]
GH154
  ISU86_18060 [QSS34388.1]
GH186
  ISU86_07830 (MdoG) [QSS36475.1]
  ISU86_10460 [QSS36946.1]
GHnc
  ISU86_16875 [QSS34173.1]
  ISU86_22475 [QSS37430.1]
  ISU86_08070 (YceG) [QSS36522.1]
GT1
  ISU86_13910 [QSS33624.1]
  ISU86_13915 (fragment) [QSS37168.1]
GT2
  ISU86_00705 [QSS35175.1]
  ISU86_14030 (WcaA) [QSS33646.1]
  ISU86_16205 [QSS34048.1]
  ISU86_00780 [QSS35190.1]
  ISU86_00695 [QSS35173.1]
  ISU86_17905 (PgaC) [QSS34358.1]
  ISU86_14010 (WcaE) [QSS33642.1]
  ISU86_20265 [QSS34798.1]
  ISU86_00735 [QSS35181.1]
  ISU86_07835 (MdoH) [QSS36476.1]
GT4
  ISU86_13920 [QSS33625.1]
  ISU86_00715 [QSS35177.1]
  ISU86_00710 [QSS35176.1]
  ISU86_00775 [QSS35189.1]
  ISU86_13955 (WcaL) [QSS33632.1]
  ISU86_13985 (WcaI) [QSS33638.1]
GT5
  ISU86_20015 (GlgA) [QSS37215.1]
GT9
  ISU86_00745 (RfaC) [QSS35183.1]
  ISU86_00720 (RfaQ) [QSS35178.1]
  ISU86_00750 (RfaF) [QSS35184.1]
GT17
  ISU86_09955 [QSS36855.1]
GT19
  ISU86_04090 (LpxB) [QSS35790.1]
GT20
  ISU86_13260 (OtsA) [QSS33516.1]
GT26
  ISU86_00900 (RffM) [QSS35212.1]
GT28
  ISU86_03640 (MurG) [QSS35704.1]
GT30
  ISU86_00700 (WaaA) [QSS35174.1]
GT35
  ISU86_20010 (GlgP) [QSS34748.1]
  ISU86_19980 (MalP) [QSS34742.1]
GT51
  ISU86_15645 (PbpC) [QSS33947.1]
  ISU86_19880 (MrcA) [QSS34723.1]
  ISU86_03935 (MrcB) [QSS35759.1]
  ISU86_18930 (MtgA) [QSS34549.1]
GT56
  ISU86_00890 [QSS35210.1]
GT119
  ISU86_03635 (FtsW) [QSS35703.1]
  ISU86_05935 (MrdB) [QSS36126.1]
GT120
  ISU86_00895 (WzyE) [QSS35211.1]
GT121
  ISU86_00730 [QSS35180.1]
GTnc
  ISU86_14020 (WcaC) [QSS33644.1]
  ISU86_08565 [QSS36602.1]
PL22
  ISU86_17245 [QSS34238.1]
CE4+GH153
  ISU86_17900 (PgaB) [QSS34357.1]
CE8
  ISU86_06455 [QSS36212.1]
CE9
  ISU86_18585 (NagA) [QSS34485.1]
  ISU86_06085 (NagA) [QSS36148.1]
CE11
  ISU86_03670 (LpxC) [QSS35710.1]
CEnc
  ISU86_08935 (ChbG) [QSS36671.1]
AA10+CBM73
  ISU86_02510 (GbpA) [QSS35499.1]
CBM34+GH13
  ISU86_04640 (MalZ) [QSS35887.1]
CBM48+GH13
  ISU86_20025 (GlgX) [QSS34750.1]
  ISU86_10760 (GlgX) [QSS37002.1]
  ISU86_10770 (TreZ) [QSS37004.1]
CBM50
  ISU86_17400 [QSS34267.1]
  ISU86_16790 (NlpD) [QSS34156.1]
  ISU86_18040 (LysM) [QSS34384.1]
  ISU86_13050 (MepM) [QSS33475.1]
CBMnc+GH13
  ISU86_20030 (GlgB) [QSS34751.1]